Pyrimidine degradation in Candidatus Phycorickettsia trachydisci

Genome GCF_003015145.1 (Alphaproteobacteria); 1 of 7 orthologous groups present.

- NfnB, Malonic semialdehyde reductase (COG0778; EC 1.1.1.298): phytr_RS02505 (WP_106874320.1, 190 aa)
Not found in this genome: SsuD (COG2141), PncA (COG1335), RidA (COG0251), YdfG (COG4221), RutF (COG1853), UraA (COG2233)
